Organism: Eucalyptus grandis
Source: MapMan bin assignment (PLAZA 5.0)

Genes assigned to this bin (1):
- LOC104424900 (pentatricopeptide repeat-containing protein At5g19020, mitochondrial)

MapMan bin: RNA processing > organelle machinery > RNA modification > C-to-U RNA editing > PPR-type RNA editing factor activities > RNA editing factor (MEF18)
Identifier: 16.11.3.3.4.13
Parent bin: RNA processing > organelle machinery > RNA modification > C-to-U RNA editing > PPR-type RNA editing factor activities
